One subsystem of EMBL GEMs Desulfoluna spongiiphila AA1, a genome-scale metabolic model of Desulfoluna spongiiphila AA1: 3 reactions and 7 genes.
The model file names no subsystems; reactions are grouped by the subsystem or pathway that their identifiers have in BiGG, VMH, KEGG or MetaCyc, so a group may be only a fragment of its pathway.

reaction | equation | compartment | EC | gene rule | PMID
2-oxoglutarate synthase (rev) | 2-Oxoglutarate + CoA + H+ + Oxidized ferredoxin → CO2 + Succinyl-CoA + Reduced ferredoxin | cytosol | 1.2.7.3 | WP_092211349.1 and WP_092211350.1 | -
Pyruvate carboxylase | ATP + Bicarbonate + Pyruvate → ADP + H+ + Oxaloacetate + Phosphate | cytosol | 6.4.1.1 | WP_092214499.1 or (WP_092211567.1 and WP_092211636.1) | -
Pyruvate dehydrogenase (dihydrolipoamide dehydrogenase) reversible | NAD+ + Dihydrolipoamide → H+ + NADH + Lipoamide | cytosol | 1.8.1.4 | WP_092208266.1 or WP_092212044.1 | -

Subsystem: TCA cycle